Pyridoxal 5'-phosphate salvage in Trinickia dabaoshanensis

Class: Cofactor metabolism. Proteins placed by automatic annotation (unreviewed entries).

Sub-pathway: pyridoxal 5'-phosphate from pyridoxine 5'-phosphate
Step 1 of 1: pyridoxal 5'-phosphate synthase (EC 1.4.3.5). Genes: pdxH (C0Z18_20065, A0A2N7VJQ7)
  pyridoxine 5'-phosphate + O2 = pyridoxal 5'-phosphate + H2O2 [RHEA:15149]
  pyridoxamine 5'-phosphate + O2 + H2O = pyridoxal 5'-phosphate + H2O2 + NH4(+) [RHEA:15817]
